IMP biosynthesis via salvage pathway in Marchantia polymorpha subsp. ruderalis

Class: Purine metabolism. Proteins placed by automatic annotation (unreviewed entries).

Sub-pathway: IMP from hypoxanthine
Step 1 of 1: hypoxanthine phosphoribosyltransferase (EC 2.4.2.8). Genes: AXG93_4542s1240 (A0A176W1X1)
  IMP + diphosphate = hypoxanthine + 5-phospho-alpha-D-ribose 1-diphosphate [RHEA:17973]

Not placed at a step:
Other members. Genes: AXG93_3559s1050 (A0A176WLB9)
